Organism: Acinetobacter brisouii CIP 110357. Proteins placed by automatic annotation (unreviewed entries).

Sub-pathway: (S)-malate from isocitrate
Step 2 of 2: malate synthase (EC 2.3.3.9). Genes: glcB (P255_01121, V2UTP4)
  glyoxylate + acetyl-CoA + H2O = (S)-malate + CoA + H(+) [RHEA:18181]

Pathway: glyoxylate cycle (carbohydrate metabolism) in Acinetobacter brisouii CIP 110357.
